Streptomycin biosynthesis in unclassified Blautia (metagenomic species pangenome msp_0272)
Subsystem of Gut microbiome atlas model msp_0272, a genome-scale metabolic model of unclassified Blautia (metagenomic species pangenome msp_0272). It holds 7 reactions.
The model file names no subsystems; reactions are grouped by the subsystem or pathway that their identifiers have in BiGG, VMH, KEGG or MetaCyc, so a group may be only a fragment of its pathway.

1. ATP:D-glucose 6-phosphotransferase (rxn00216), EC 2.7.1.1, 2.7.1.2
   ATP + D-Glucose => ADP + D-glucose-6-phosphate  (cytosol)

2. myo-Inositol:NAD+ 2-oxidoreductase (rxn00879), EC 1.1.1.18
   NADH + H+ + 2-Inosose => NAD + L-Inositol  (cytosol)

3. 1D-myo-Inositol 3-phosphate phosphahydrolase (rxn00883), EC 3.1.3.25
   H2O + Inositol 3-phosphate => Phosphate + H+ + L-Inositol  (cytosol)

4. dTTP:alpha-D-glucose-1-phosphate thymidylyltransferase (rxn01675), EC 2.7.7.24, 2.7.7.33
   Glucose-1-phosphate + TTP <=> PPi + dTDPglucose  (cytosol)

5. dTDPglucose 4,6-hydro-lyase (rxn01997), EC 4.2.1.46
   dTDPglucose => H2O + dTDP-4-oxo-6-deoxy-D-glucose  (cytosol)

6. dTDP-4-dehydro-6-deoxy-D-glucose 3,5-epimerase (rxn02000), EC 5.1.3.13
   dTDP-4-oxo-6-deoxy-D-glucose <=> dTDP-4-oxo-L-rhamnose  (cytosol)

7. dTDP-6-deoxy-L-mannose:NADP+ 4-oxidoreductase (rxn02003), EC 1.1.1.133
   NADPH + H+ + dTDP-4-oxo-L-rhamnose => NADP + dTDP-rhamnose  (cytosol)